1,4-dihydroxy-2-naphthoate biosynthesis in Flavobacterium faecale

Class: Quinol/quinone metabolism. Proteins placed by automatic annotation (unreviewed entries).

Sub-pathway: 1,4-dihydroxy-2-naphthoate from chorismate
Step 2 of 7: 2-succinyl-5-enolpyruvyl-6-hydroxy-3-cyclohexene-1-carboxylic-acid synthase (EC 2.2.1.9). Genes: menD (FFWV33_13305, A0A2S1LF73)
  isochorismate + 2-oxoglutarate + H(+) = 5-enolpyruvoyl-6-hydroxy-2-succinyl-cyclohex-3-ene-1-carboxylate + CO2 [RHEA:25593]
Step 6 of 7: 1,4-dihydroxy-2-naphthoyl-CoA synthase (EC 4.1.3.36). Genes: menB (FFWV33_13060, A0A2S1LFR8)
  2-succinylbenzoyl-CoA + H(+) = 1,4-dihydroxy-2-naphthoyl-CoA + H2O [RHEA:26562]
